Pathway: Non-homologous end-joining - Homoserinibacter sp. YIM 151385
KEGG pathway hom03450
Organism: Homoserinibacter sp. YIM 151385 (Prokaryotes > Bacteria > Actinomycetota > Homoserinibacter)
The steps and any description are KEGG's general ones. This genome's genes are matched to them by orthology.
Only part of this genome's gene assignments is listed here.
Class: Genetic Information Processing > Replication and repair

Nonhomologous end joining (NHEJ) eliminates DNA double-strand breaks (DSBs) by direct ligation. NHEJ involves binding of the KU heterodimer to double-stranded DNA ends, recruitment of DNA-PKcs (MRX complex in yeast), processing of ends, and recruitment of the DNA ligase IV (LIG4)-XRCC4 complex, which brings about ligation. A recent study shows that bacteria accomplish NHEJ using just two proteins (Ku and DNA ligase), whereas eukaryotes require many factors. NHEJ repairs DSBs at all stages of the cell cycle, bringing about the ligation of two DNA DSBs without the need for sequence homology, and so is error-prone.

Genes:
* ligD (OF852_11985): bifunctional non-homologous end joining protein LigD [K01971; EC 6.5.1.1]
* OF852_02035: Ku protein [K10979]
